Organism: Homo sapiens
Evidence: text mining, prediction, high-throughput screens or automatic expansion of pathway diagrams; not curated as such by hand

Text-mined or predicted regulation:
1. E2F4 (Transcription factor E2F4) regulates transcription of [this gene product] [HTRIdb, PAZAR, DoRothEA confidence D; PMID 17531812]
2. ZNF263 (Zinc finger protein 263) regulates transcription of [this gene product] [ENCODE-proximal, PAZAR, DoRothEA confidence D; PMID 19887448]
3. Transcription factors without a cited paper, each regulates transcription of [this gene product]: BRF2, FOXM1, LEF1, MBD2, SIX5 [ReMap, DoRothEA confidence D]; CTCF, HNF4A [ENCODE-proximal, PAZAR, DoRothEA confidence D]; EGR1, ESR1, ETS1, FOS, FOXA1, FOXP1, GATA2, MITF, RUNX1, SOX2, STAT1 [PAZAR, DoRothEA confidence D]; GABPA, TAF1, TFAP2A [ENCODE-proximal]; MYC [RegNetwork, TRED, DoRothEA confidence D]; STAT2 [ARACNe-GTEx, ReMap, DoRothEA confidence C]; TFAP2C [ENCODE-proximal, JASPAR, PAZAR, DoRothEA confidence C]

Target: STX16
Identifier: O14662
Protein name: Syntaxin-16